L-citrulline biosynthesis

Organism: Tarenaya hassleriana
Source: SpiderflowerCyc enzyme list, placed on PMN pathways by enzyme name (computationally predicted pathway/genome database)

Identifier: CITRULBIO-PWY
Pathway class: L-citrulline Biosynthesis
Linked pathways: L-proline -> L-proline biosynthesis I; L-glutamine -> L-glutamine biosynthesis I
Evidence in the reference record: computational

Summary (from the reference record of this pathway):
General Information: L-citrulline is a non-standard amino acid that is not normally incorporated into proteins during protein synthesis. The name citrulline was coined in 1930 from Citrullus lanatus var lanatus, the Latin name of the watermelon, from which it was first isolated. Citrulline might be an import metabolite involved in the shuttling of nitrogen between the mitochondrion and chloroplast. The existence of an ornithine-citrulline shuttle has been speculated. This shuttle would allow the safe transport of the toxic metabolite ammonia in the form of amino acids. The ornithine-citrulline shuttle also provides a means for the transport of carbon dioxide from mitochondria to plastids [PMID 16143558]. L-ornithine is an important precursor in the biosynthesis of polyamines. Note on the pathway's relevance in Arabidopsis: To the best of our knowledge, the pathway presented here has not been confirmed although all the steps of which it is composed have enzymes associated to them (experimentally demonstrated or not). For this reason, we have kept this pathway in the database until further evidence proves or disprove its existence. In plants, the conversion of L-glutamate to L-glutamate-5-semialdehyde is catalyzed by a bifunctional enzyme, δ1-pyrroline-5-carboxylate synthetase, that has both γ-glutamyl kinase and γ-glutamyl phosphate reductase activities [PMID 9223347].

Reaction steps:
1. L-glutamine + H2O => L-glutamate + ammonia + H+ (EC 3.5.1.38, 3.5.1.2; GLUTAMIN-RXN)
   enzyme: glutaminase, encoded by LOC104811618, LOC104811925, LOC104811981, LOC104812695, LOC104814334, LOC104814830, LOC104815924, LOC104816140, LOC104816195, LOC104816414, LOC104817993, LOC104819300, LOC104819417, LOC104820363, LOC104798995, LOC104823297, LOC104824040, LOC104800615, LOC104826356, LOC104826408, LOC104803262, LOC104804337, LOC104803742, LOC104827052, LOC104804573, LOC104805203, LOC104805240, LOC104808741, LOC104809396, LOC104825947, LOC104810521, LOC104810706
2. L-glutamate + ATP => γ-L-glutamyl 5-phosphate + ADP (EC 2.7.2.11; GLUTKIN-RXN)
   enzyme: glutamate 5-kinase, encoded by LOC104824302, LOC104810068
3. γ-L-glutamyl 5-phosphate + NADPH + H+ => L-glutamate 5-semialdehyde + phosphate + NADP+ (EC 1.2.1.41; GLUTSEMIALDEHYDROG-RXN)
   enzyme: glutamate-5-semialdehyde dehydrogenase, encoded by LOC104824302, LOC104810068
4. an electron-transfer quinone + L-proline [in] => an electron-transfer quinol + H+ [in] + (S)-1-pyrroline-5-carboxylate [in] (EC 1.5.5.2; RXN-14903; location: inner membrane (sensu Gram-negative Bacteria))
   enzyme: proline dehydrogenase, encoded by LOC104823874, LOC104805545
5. H+ + H2O + (S)-1-pyrroline-5-carboxylate <=> L-glutamate 5-semialdehyde (SPONTPRO-RXN; spontaneous)
6. L-glutamate + L-glutamate 5-semialdehyde => L-ornithine + 2-oxoglutarate (EC 2.6.1.13; ORNITHINE-GLU-AMINOTRANSFERASE-RXN)
   enzyme: ornithine aminotransferase, encoded by LOC104798396
   follows step 3
7. H2O + L-arginine => urea + L-ornithine (EC 3.5.3.1; ARGINASE-RXN)
   enzyme: arginase, encoded by LOC104815244, LOC104826515
8. L-ornithine + carbamoyl phosphate <=> H+ + L-citrulline + phosphate (EC 2.1.3.3; ORNCARBAMTRANSFER-RXN)
   enzyme: ornithine carbamoyltransferase, encoded by LOC104811378
   follows step 6

Genes (40): LOC104811618, LOC104811925, LOC104811981, LOC104812695, LOC104814334, LOC104814830, LOC104815924, LOC104816140, LOC104816195, LOC104816414, LOC104817993, LOC104819300, LOC104819417, LOC104820363, LOC104798995, LOC104823297, LOC104824040, LOC104800615, LOC104826356, LOC104826408, LOC104803262, LOC104804337, LOC104803742, LOC104827052, LOC104804573, LOC104805203, LOC104805240, LOC104808741, LOC104809396, LOC104825947, LOC104810521, LOC104810706, LOC104824302, LOC104810068, LOC104823874, LOC104805545, LOC104798396, LOC104815244, LOC104826515, LOC104811378
